pyrimidine salvage pathway

Organism: Salvia miltiorrhiza Bunge
Source: RedsageCyc enzyme list, placed on PMN pathways by enzyme name (computationally predicted pathway/genome database)

Identifier: PWYQT-4445
Pathway class: Pyrimidine Nucleotide Biosynthesis
Linked pathways: 5-phospho-α-D-ribose 1-diphosphate -> PRPP biosynthesis; UMP -> UMP biosynthesis I

Summary (from the reference record of this pathway):
General background: Pyrimidine nucleotide are essential compounds required in a plethora of metabolic events that ensure normal growth, development and reproduction of plants [PMID 16669783]. As true for the nucleotides fabricated in the superpathway of purine nucleotides de novo biosynthesis I pyrimidines are produced in a energy consuming biosynthetic pathway (see UMP biosynthesis), hence plants have developed ways to recycle nucleosides and components in metabolic low-cost pathways such as in the pyrimidine salvage pathway (this pathway). It appears that a tight correlation exists in plants which connects pyrimidine de novo biosynthesis and salvage pathway in a coordinately regulated manner [PMID 15820655]. When cells are at rest the demand for nucleotides can be generally satisfied by reusing preformed nucleosides and bases through the corresponding salvage pathways. It has also been reported that in time of high requisition such as germination, pollen tube growth, flowering, and seed set the salvage pathway appears to be the preferred source for nucleotide production during the first few hours which only later on switches over to the de novo biosynthesis of pyrimidine nucleotides [PMID 14977572]. About the pathway: Uridine 5'-monophosphate (UMP) is the end product of the de novo biosynthesis. UMP can be recycled via two compounds involved in pyrimidine metabolism, i.e. the base uracil and the nucleoside uridine. Uracil is the only base that can be directly reused whereas pyrimidine nucleosides such as uridine and cytidine are restored to their corresponding nucleotides UMP and CMP, respectively [PMID 5075284]. The only enzyme that has been functionally characterized in the Arabidopsis pathway is the bi-functional uridine kinase/ uracil phosphoribosyltransferase (AtUK/UPRT1). The uridine kinase activity was found in the N-terminal region of the gene whereas the uracil phosphoribosyltransferase activity was located in the C-terminal region. The molecular function of UK, i.e. catalyzing the formation of uridine 5'-monophosphate (UMP) from uridine and adenine 5'-triphosphate (ATP) and UPRT, i.e. catalyzing the formation of UMP from uracil and phosphoribosyl-α-1-pyrophosphate (PRPP), respectively was confirmed in mutants and double mutants of E. coli [PMID 17143579]. It has been shown that certain enzymes involved in salvage pathways e.g. uracil phosphoribosyltransferase (UPRT) exist in small gene families in plants with the isoforms being differentially expressed either in the cytosol or plastids [PMID 15806101] [PMID 14593172]. The two other enzymes of the Arabidopsis pyrimidine salvage pathway, i.e. the pyrimidin specific 5'-nucleotidase (EC 3.1.3.5) and the uridine nucleosidase (EC 3.2.2.3) have not yet been cloned and remain to be characterized.

Reactions in order:
1. uridine + H2O => D-ribofuranose + uracil (EC 3.2.2.3; URIDINE-NUCLEOSIDASE-RXN)
   enzyme: uridine nucleosidase, encoded by SMIL_00024080, SMIL_00006766
   follows step 3
2. 5-phospho-α-D-ribose 1-diphosphate + uracil => diphosphate + UMP (EC 2.4.2.9; URACIL-PRIBOSYLTRANS-RXN)
   enzyme: uracil phosphoribosyltransferase, encoded by SMIL_00005011, SMIL_00021080, SMIL_00027501, SMIL_00019270, SMIL_00002343, SMIL_00026898, SMIL_00007116, SMIL_00007121
3. UMP + H2O => uridine + phosphate (EC 3.1.3.5; RXNQT-4150)
   no enzyme is linked to this step in the database
   follows step 4
4. uridine + GTP => H+ + UMP + GDP (EC 2.7.1.48; URKI-RXN)
   no enzyme is linked to this step in the database

Genes (10): SMIL_00024080, SMIL_00006766, SMIL_00005011, SMIL_00021080, SMIL_00027501, SMIL_00019270, SMIL_00002343, SMIL_00026898, SMIL_00007116, SMIL_00007121
